Lipoprotein biosynthesis (signal peptide cleavage) in Candidatus Odyssella acanthamoebae

Class: Protein modification. Proteins placed by automatic annotation (unreviewed entries).

Other members. Genes: lspA (ID47_06485, A0A077ATG9)
